# Cholesterol metabolism - Cervus canadensis (wapiti)
KEGG pathway ccad04979
Organism: Cervus canadensis (wapiti) (Eukaryotes > Animals > Mammals > Artiodactyla)
Genes are placed on KEGG's reference pathway by orthology. The organism may not use every step.
Class: Organismal Systems > Digestive system

Interactions and regulation (reference wiring, genes placed by orthology)
  Key: -> activation, -| inhibition, => induced expression, =| repressed expression, --- binding, -+- dissociation, ..> indirect effect, -/- lost interaction, ... state change.
  APOC2 -> LPL
  ABCA1 --- APOA1/122450304 [APOA1]
  APOA1/122450304 [APOA1] -> LCAT
  APOH -> LPL
  ANGPTL8 -> ANGPTL3/ANGPTL4
  ANGPTL3/ANGPTL4 -| LPL
  APOA1/122450304 [APOA1] --- ABCA1
  APOB --- SORT1; LDLR
  LDLRAP1 --- LDLR
  APOE --- LRP1/LRP2
  LRPAP1 -| LRP1/LRP2
  MYLIP ubiquitinates LDLR
  NPC1 --- OSBPL5
  VDAC1/VDAC2/VDAC3 --- TSPO
  TSPO --- VDAC1/VDAC2/VDAC3
  VDAC1/VDAC2/VDAC3 --- STAR
  SORT1 --- APOB

Genes
  122426554: sterol 26-hydroxylase [K00488; EC 1.14.15.15]
  122451515: cytochrome P450 7A1 [K00489; EC 1.14.14.23]
  SOAT2 (122427255): sterol O-acyltransferase 2 isoform X1 [K00637; EC 2.3.1.26]
  SOAT1 (122452089): sterol O-acyltransferase 1 [K00637; EC 2.3.1.26]
  LCAT (122421343): phosphatidylcholine-sterol acyltransferase isoform X1 [K00650; EC 2.3.1.43]
  LIPA (122446176): lysosomal acid lipase/cholesteryl ester hydrolase isoform X1 [K01052; EC 3.1.1.13]
  LPL (122431880): lipoprotein lipase [K01059; EC 3.1.1.34]
  APOE (122421688): apolipoprotein E [K04524]
  LRP1 (122427232): prolow-density lipoprotein receptor-related protein 1 isoform X1 [K04550]
  ABCA1 (122431656): phospholipid-transporting ATPase ABCA1 isoform X1 [K05641]
  ABCB11 (122453927): bile salt export pump isoform X1 [K05664]
  ABCG5 (122441625): ATP-binding cassette sub-family G member 5 [K05683]
  ABCG8 (122441624): ATP-binding cassette sub-family G member 8 isoform X1 [K05684]
  TSPO (122423296): translocator protein [K05770]
  VDAC1 (122439923): voltage-dependent anion-selective channel protein 1 [K05862]
  VAPA (122425428): vesicle-associated membrane protein-associated protein A [K06096]
  LRP2 (122453876): low-density lipoprotein receptor-related protein 2 isoform X1 [K06233]
  122438252: platelet glycoprotein 4 [K06259]
  122438253: platelet glycoprotein 4-like [K06259]
  122438254: LOW QUALITY PROTEIN: platelet glycoprotein 4-like [K06259]
  APOA1 (122450015): apolipoprotein A-I [K08757]
  122450304: apolipoprotein A-I-like [K08757]
  APOA2 (122426874): apolipoprotein A-II [K08758]
  APOC3 (122450303): apolipoprotein C-III [K08759]
  APOA4 (122450302): apolipoprotein A-IV [K08760]
  PLTP (122448642): phospholipid transfer protein [K08761]
  ANGPTL4 (122440329): angiopoietin-like 4 [K08767]
  MYLIP (122429659): E3 ubiquitin-protein ligase MYLIP isoform X1 [K10637; EC 2.3.2.27]
  VAPB (122448114): vesicle-associated membrane protein-associated protein B [K10707]
  NPC1 (122425431): Niemann-Pick C1 protein [K12385]
  SORT1 (122436589): sortilin [K12388]
  LDLR (122440398): low-density lipoprotein receptor isoform X1 [K12473]
  LDLRAP1 (122426242): low density lipoprotein receptor adapter protein 1 [K12474]
  NPC2 (122443853): Niemann-Pick C2 protein [K13443]
  SCARB1 (122424577): scavenger receptor class B member 1 isoform X1 [K13885]
  NCEH1 (122444928): neutral cholesterol ester hydrolase 1 [K14349; EC 3.1.1.-]
  APOB (122442022): apolipoprotein B-100 [K14462]
  VDAC2 (122446361): voltage-dependent anion-selective channel protein 2 [K15040]
  VDAC3 (122432435): voltage-dependent anion-selective channel protein 3 isoform X1 [K15041]
  STAR (122432483): steroidogenic acute regulatory protein, mitochondrial [K16931]
  APOH (122425005): beta-2-glycoprotein 1 [K17305]
  OSBPL5 (122431057): oxysterol-binding protein-related protein 5 [K20464]
  LIPC (122443552): hepatic triacylglycerol lipase isoform X1 [K22283; EC 3.1.1.3]
  LIPG (122425739): endothelial lipase isoform X1 [K22284; EC 3.1.1.3]
  APOC2 (122421697): apolipoprotein C-II [K22287]
  ANGPTL3 (122436889): angiopoietin-like 3 [K22288]
  ANGPTL8 (122440396): angiopoietin-like 8 [K22289]
  LRPAP1 (122428250): alpha-2-macroglobulin receptor-associated protein [K22290]
